unsaturated, even numbered fatty acid β-oxidation

Organism: Zea mays M162W
Source: MaizeGDB_E2P2_M162W E2P2 pathway table (computationally predicted pathway/genome database)

Reaction steps:
1. a 2,3,4-saturated (3R)-3-hydroxyacyl-CoA <=> a 2,3,4-saturated (3S)-3-hydroxyacyl-CoA (EC 5.1.2.3; OHBUTYRYL-COA-EPIM-RXN)
   enzyme: 3-hydroxybutyryl-CoA epimerase, encoded by Zm00033ab215880, Zm00033ab251430, Zm00033ab251440, Zm00033ab303120, Zm00033ab360820
2. a 2,3,4-saturated (3R)-3-hydroxyacyl-CoA => a (2E)-2-enoyl-CoA + H2O (EC 4.2.1.119; RXN-7699)
   enzyme: enoyl-CoA hydratase 2, encoded by Zm00033ab093420, Zm00033ab109660, Zm00033ab168310, Zm00033ab223980, Zm00033ab283950, Zm00033ab340780, Zm00033ab394740
3. a (2E,4Z)-2,4-dienoyl-CoA + NADPH + H+ => a (3E)-3-enoyl-CoA + NADP+ (EC 1.3.1.124; RXN-7835)
   enzyme: 2,4-dienoyl-CoA reductase [(3E)-enoyl-CoA-producing], encoded by Zm00033ab074200, Zm00033ab455860
4. a (3E)-3-enoyl-CoA <=> a (2E)-2-enoyl-CoA (EC 5.3.3.8; RXN-7836)
   enzyme: Delta(3)-Delta(2)-enoyl-CoA isomerase, encoded by Zm00033ab126490, Zm00033ab215880, Zm00033ab229270, Zm00033ab251430, Zm00033ab251440, Zm00033ab303120, Zm00033ab310990, Zm00033ab358250, Zm00033ab360820
5. a (2E)-2-enoyl-CoA + H2O <=> a 2,3,4-saturated (3S)-3-hydroxyacyl-CoA (EC 4.2.1.17; ENOYL-COA-HYDRAT-RXN)
   enzyme: enoyl-CoA hydratase, encoded by Zm00033ab024060, Zm00033ab122110, Zm00033ab122200, Zm00033ab215880, Zm00033ab251430, Zm00033ab251440, Zm00033ab263950, Zm00033ab303120, Zm00033ab337790, Zm00033ab360820
   follows step 2

Genes (23): Zm00033ab215880, Zm00033ab251430, Zm00033ab251440, Zm00033ab303120, Zm00033ab360820, Zm00033ab093420, Zm00033ab109660, Zm00033ab168310, Zm00033ab223980, Zm00033ab283950, Zm00033ab340780, Zm00033ab394740, Zm00033ab074200, Zm00033ab455860, Zm00033ab126490, Zm00033ab229270, Zm00033ab310990, Zm00033ab358250, Zm00033ab024060, Zm00033ab122110, Zm00033ab122200, Zm00033ab263950, Zm00033ab337790

Identifier: PWY-5138
Synonyms: fatty acid β-oxidation IV (unsaturated, even number)
Pathway class: Fatty Acid Degradation
Evidence in the reference record: computational

Summary (from the reference record of this pathway):
Some of the most prevalent fatty acids in lipid storage tissues, such as linoleate and α-linolenate, contain cis-double bonds on even-numbered carbons. When such fatty acids are processed by the first enzyme of the core β-oxidation pathway, short-chain acyl-CoA oxidase (see fatty acid β-oxidation II (peroxisome)), they are converted into a (2E,4Z)-2,4-dienoyl-CoA. This intermediate cannot proceed directly through the core β-oxidation pathway, and must be processed via either of two alternative routes. In the first route a (2E,4Z)-2,4-dienoyl-CoA enters the so called reductase/isomerase pathway, which involves the enzymes 2,4-dienoyl-CoA reductase and delta-3, delta2-enoyl-CoA isomerase. In this route the dienoyl-CoA is converted to a (2E)-2-enoyl-CoA, which can be processed further by the core β-oxidation pathway. Alternatively, a (2E,4Z)-2,4-dienoyl-CoA can be converted to a (2Z)-2-enoyl-CoA through one more cycle of core beta-oxidation pathway. A cis-2-enoyl-CoA cannot be completely degraded via the core β-oxidation pathway since its hydratation yields a 2,3,4-saturated (3R)-3-hydroxyacyl-CoA which is not a substrate for ENZRXN-12592. Thus, the D-3-hydroxyacyl-CoA enters the so called epimerase pathway that involves converting a 2,3,4-saturated (3R)-3-hydroxyacyl-CoA to a 2,3,4-saturated (3S)-3-hydroxyacyl-CoA by ENZRXN-12606. Alternatively, this conversion can be performed by two stereo-specific enoyl-CoA hydratases. The L-3-hydroxyacyl-CoA then returns to the core β-oxidation pathway for complete degradation. The ENZRXN-12609 and ENZRXN-12606 activities, together with two enzyme activities also found in the core β-oxidation pathway, namely ENZRXN-12601 (2-enoyl-CoA hydratase I) and ENZRXN-12592, are attributed to a single multifunctional protein (MFP). Studies in Cucumis sativus cotyledon suggested the epimerase pathway is much more effective than the reductase/isomerase pathway [PMID 1879422], whereas studies in Arabidopsis thaliana indicated that both pathways have a similar contribution [PMID 11080293].
